Organism: Atopobium minutum 10063974. Proteins placed by automatic annotation (unreviewed entries).

Member: tRNA uracil 4-sulfurtransferase (EC 2.8.1.4). Genes: thiI (HMPREF1091_00808, N2BY08)
  [ThiI sulfur-carrier protein]-S-sulfanyl-L-cysteine + a uridine in tRNA + 2 reduced [2Fe-2S]-[ferredoxin] + ATP + H(+) = [ThiI sulfur-carrier protein]-L-cysteine + a 4-thiouridine in tRNA + 2 oxidized [2Fe-2S]-[ferredoxin] + AMP + diphosphate [RHEA:24176]
  [ThiS sulfur-carrier protein]-C-terminal Gly-Gly-AMP + S-sulfanyl-L-cysteinyl-[cysteine desulfurase] + AH2 = [ThiS sulfur-carrier protein]-C-terminal-Gly-aminoethanethioate + L-cysteinyl-[cysteine desulfurase] + A + AMP + 2 H(+) [RHEA:43340]

Pathway: thiamine diphosphate biosynthesis (cofactor biosynthesis) in Atopobium minutum 10063974.
